Pathway: Ubiquinone and other terpenoid-quinone biosynthesis - Bicyclus anynana (squinting bush brown)
KEGG pathway bany00130
Organism: Bicyclus anynana (squinting bush brown) (Eukaryotes > Animals > Insects > Lepidoptera)
Projected from a reference pathway through KEGG orthologs, so not all of it need apply to this organism.
Class: Metabolism > Metabolism of cofactors and vitamins

Ubiquinone biosynthesis, eukaryotes, 4-hydroxybenzoate + polyprenyl-PP => ubiquinone (module M00128, complete in this genome):
(1) 4-Hydroxybenzoate + all-trans-Polyprenyl diphosphate => 4-Hydroxy-3-polyprenylbenzoate. all-trans-Polyprenyl diphosphate + 4-Hydroxybenzoate <=> 4-Hydroxy-3-polyprenylbenzoate + Diphosphate (R05000, EC 2.5.1.39). Catalysed by 4-hydroxybenzoate polyprenyltransferase: Coq2 (112046172).
(2) 4-Hydroxy-3-polyprenylbenzoate => 3,4-Dihydroxy-5-polyprenylbenzoate. 4-Hydroxy-3-polyprenylbenzoate + 2 Reduced [2Fe-2S] ferredoxin + Oxygen + 2 H+ <=> 3,4-Dihydroxy-5-polyprenylbenzoate + 2 Oxidized [2Fe-2S] ferredoxin + H2O (R08770, EC 1.14.15.45). Catalysed by 4-hydroxy-3-polyprenylbenzoate 5-hydroxylase / 2-methoxy-6-polyprenylphenol 4-hydroxylase: Coq6 (112051368).
(3) 3,4-Dihydroxy-5-polyprenylbenzoate => 3-Methoxy-4-hydroxy-5-polyprenylbenzoate. 3,4-Dihydroxy-5-polyprenylbenzoate + S-Adenosyl-L-methionine <=> 3-Methoxy-4-hydroxy-5-polyprenylbenzoate + S-Adenosyl-L-homocysteine (R08771, EC 2.1.1.114). Catalysed by polyprenyldihydroxybenzoate methyltransferase / 3-demethylubiquinol 3-O-methyltransferase: 112048978, 112048979, 112048980, 112048999, 112053655, 112053656, 112054749, 112057925.
(4) 3-Methoxy-4-hydroxy-5-polyprenylbenzoate => 2-Polyprenyl-6-methoxyphenol. 3-Methoxy-4-hydroxy-5-polyprenylbenzoate <=> 2-Polyprenyl-6-methoxyphenol + CO2 (R08772, EC 4.1.1.130). Catalysed by 4-hydroxy-3-methoxy-5-polyprenylbenzoate decarboxylase: Coq4 (112046613).
(5) 2-Polyprenyl-6-methoxyphenol => 2-Methoxy-6-all-trans-polyprenyl-1,4-benzoquinol. 2-Polyprenyl-6-methoxyphenol + 2 Reduced [2Fe-2S] ferredoxin + Oxygen + 2 H+ <=> 2-Methoxy-6-all-trans-polyprenyl-1,4-benzoquinol + 2 Oxidized [2Fe-2S] ferredoxin + H2O (R13426, EC 1.14.15.46). Catalysed by 4-hydroxy-3-polyprenylbenzoate 5-hydroxylase / 2-methoxy-6-polyprenylphenol 4-hydroxylase: Coq6.
(6) 2-Methoxy-6-all-trans-polyprenyl-1,4-benzoquinol => 5-Methoxy-2-methyl-3-(all-trans-polyprenyl)benzene-1,4-diol. S-Adenosyl-L-methionine + 2-Methoxy-6-all-trans-polyprenyl-1,4-benzoquinol <=> S-Adenosyl-L-homocysteine + 5-Methoxy-2-methyl-3-(all-trans-polyprenyl)benzene-1,4-diol (R09737, EC 2.1.1.201). Catalysed by 2-methoxy-6-polyprenyl-1,4-benzoquinol methylase: Coq5 (112048609).
(7) 5-Methoxy-2-methyl-3-(all-trans-polyprenyl)benzene-1,4-diol <=> 2-Polyprenyl-3-methyl-6-methoxy-1,4-benzoquinone. Reaction R13456. No gene is listed for this step.
(8) 2-Polyprenyl-3-methyl-6-methoxy-1,4-benzoquinone => 2-Polyprenyl-3-methyl-5-hydroxy-6-methoxy-1,4-benzoquinone. 2-Polyprenyl-3-methyl-6-methoxy-1,4-benzoquinone + NADH + Oxygen <=> 2-Polyprenyl-3-methyl-5-hydroxy-6-methoxy-1,4-benzoquinone + NAD+ + H2O (R13408, EC 1.14.13.253). Catalysed by 3-demethoxyubiquinone 3-hydroxylase (NADH): Coq7 (112048374).
(9) 2-Polyprenyl-3-methyl-5-hydroxy-6-methoxy-1,4-benzoquinone <=> Ubiquinone. 2-Polyprenyl-3-methyl-5-hydroxy-6-methoxy-1,4-benzoquinone + S-Adenosyl-L-methionine <=> Ubiquinone + S-Adenosyl-L-homocysteine (R08781, EC 2.1.1.64). Catalysed by polyprenyldihydroxybenzoate methyltransferase / 3-demethylubiquinol 3-O-methyltransferase: 112048978, 112048979, 112048980, 112048999, 112053655, 112053656, 112054749, 112057925.

Further reactions:
* 5-Methoxy-2-methyl-3-(all-trans-polyprenyl)benzene-1,4-diol => 3-Demethylubiquinol. 5-Methoxy-2-methyl-3-(all-trans-polyprenyl)benzene-1,4-diol + Reduced acceptor + Oxygen <=> 3-Demethylubiquinol + Acceptor + H2O (R12067, EC 1.14.99.60). Catalysed by 3-demethoxyubiquinol 3-hydroxylase: Coq7.
* Phylloquinol => Vitamin K1 epoxide. Gla protein + Vitamin K1 epoxide + H2O <=> Gla protein precursor + Phylloquinol + CO2 + Oxygen (R05144, EC 4.1.1.90). Catalysed by vitamin K-dependent gamma-carboxylase: 112047340.
* Vitamin K1 epoxide => Phylloquinone. Phylloquinone + Oxidized dithiothreitol + H2O <=> Vitamin K1 epoxide + Dithiothreitol (R03511, EC 1.17.4.4). Catalysed by vitamin-K-epoxide reductase (warfarin-sensitive): Vkor (112044458).
* Links 2-Polyprenyl-3-methyl-6-methoxy-1,4-benzoquinone and 2-Polyprenyl-3-methyl-5-hydroxy-6-methoxy-1,4-benzoquinone. 2-Polyprenyl-3-methyl-6-methoxy-1,4-benzoquinone + Reduced acceptor + Oxygen <=> 2-Polyprenyl-3-methyl-5-hydroxy-6-methoxy-1,4-benzoquinone + Acceptor + H2O (R08775, EC 1.14.13.-). Catalysed by 3-demethoxyubiquinol 3-hydroxylase: Coq7.
* Menaquinol => 2,3-Epoxymenaquinone. 2,3-Epoxymenaquinone + Gla protein + H2O <=> Menaquinol + Gla protein precursor + CO2 + Oxygen (R09991, EC 4.1.1.90). Catalysed by vitamin K-dependent gamma-carboxylase: 112047340.
* 2,3-Epoxymenaquinone => Menaquinone. 2,3-Epoxymenaquinone + Dithiothreitol <=> Menaquinone + Oxidized dithiothreitol + H2O (R09992, EC 1.17.4.4). Catalysed by vitamin-K-epoxide reductase (warfarin-sensitive): Vkor.
* L-Tyrosine => 3-(4-Hydroxyphenyl)pyruvate. L-Tyrosine + 2-Oxoglutarate <=> 3-(4-Hydroxyphenyl)pyruvate + L-Glutamate (R00734, EC 2.6.1.5). Catalysed by tyrosine aminotransferase: Tat (112048668).
* 3-(4-Hydroxyphenyl)pyruvate => Homogentisate. 3-(4-Hydroxyphenyl)pyruvate + Oxygen <=> Homogentisate + CO2 (R02521, EC 1.13.11.27). Catalysed by 4-hydroxyphenylpyruvate dioxygenase: 112048763, 112048773.
* 4-Coumarate => p-Coumaroyl-CoA. ATP + 4-Coumarate + CoA <=> AMP + Diphosphate + p-Coumaroyl-CoA (R01616, EC 6.2.1.12). Catalysed by 4-coumarate--CoA ligase: 112044328, pdgy (112050457), 112052214, 112053121.
* 2-Hexaprenyl-3-methyl-5-hydroxy-6-methoxy-1,4-benzoquinone => Ubiquinone. 2-Hexaprenyl-3-methyl-5-hydroxy-6-methoxy-1,4-benzoquinone + S-Adenosyl-L-methionine <=> Ubiquinone-6 + S-Adenosyl-L-homocysteine (R02175, EC 2.1.1.64). Catalysed by polyprenyldihydroxybenzoate methyltransferase / 3-demethylubiquinol 3-O-methyltransferase: 112048978, 112048979, 112048980, 112048999, 112053655, 112053656, 112054749, 112057925.
* S-Adenosyl-L-methionine + 3-Demethylubiquinone-9 <=> S-Adenosyl-L-homocysteine + Ubiquinone-9 (R07235, EC 2.1.1.64). Catalysed by polyprenyldihydroxybenzoate methyltransferase / 3-demethylubiquinol 3-O-methyltransferase: 112048978, 112048979, 112048980, 112048999, 112053655, 112053656, 112054749, 112057925.
* 2-Polyprenyl-6-methoxyphenol + Oxygen <=> 2-Polyprenyl-6-methoxy-1,4-benzoquinone + H2O (R08773, EC 1.14.13.-). Catalysed by 4-hydroxy-3-polyprenylbenzoate 5-hydroxylase / 2-methoxy-6-polyprenylphenol 4-hydroxylase: Coq6.
* 2-Polyprenyl-6-methoxy-1,4-benzoquinone + S-Adenosyl-L-methionine <=> 2-Polyprenyl-3-methyl-6-methoxy-1,4-benzoquinone + S-Adenosyl-L-homocysteine (R08774). Catalysed by 2-methoxy-6-polyprenyl-1,4-benzoquinol methylase: Coq5.

Modules complete in this genome:
* Ubiquinone biosynthesis, eukaryotes, 4-hydroxybenzoate + polyprenyl-PP => ubiquinone (M00128)
